Pathway: Vitamin B6 metabolism - Sorangium cellulosum So0157-2
KEGG pathway scu00750
Organism: Sorangium cellulosum So0157-2 (Prokaryotes > Bacteria > Myxococcota > Sorangium)
The steps and any description are KEGG's general ones. This genome's genes are matched to them by orthology.
Class: Metabolism > Metabolism of cofactors and vitamins

Pyridoxal phosphate biosynthesis, erythrose-4P => pyridoxal-P (module M00124, partly present):
1. D-Erythrose 4-phosphate <=> 4-Phospho-D-erythronate. Reaction R01825. No gene is listed for this step.
2. 4-Phospho-D-erythronate <=> 2-Oxo-3-hydroxy-4-phosphobutanoate. Reaction R04210. No gene is listed for this step.
3. 2-Oxo-3-hydroxy-4-phosphobutanoate <=> O-Phospho-4-hydroxy-L-threonine. O-Phospho-4-hydroxy-L-threonine + 2-Oxoglutarate <=> 2-Oxo-3-hydroxy-4-phosphobutanoate + L-Glutamate (R05085, EC 2.6.1.52). Catalysed by phosphoserine aminotransferase: SCE1572_26705.
4. O-Phospho-4-hydroxy-L-threonine => 2-Amino-3-oxo-4-phosphonooxybutyrate. O-Phospho-4-hydroxy-L-threonine + NAD+ <=> 2-Amino-3-oxo-4-phosphonooxybutyrate + NADH + H+ (R05681, EC 1.1.1.262). Catalysed by 4-hydroxythreonine-4-phosphate dehydrogenase: SCE1572_38140.
5. 2-Amino-3-oxo-4-phosphonooxybutyrate => 3-Amino-2-oxopropyl phosphate. 2-Amino-3-oxo-4-phosphonooxybutyrate <=> 3-Amino-2-oxopropyl phosphate + CO2 (R07406, EC 1.1.1.262). Catalysed by 4-hydroxythreonine-4-phosphate dehydrogenase: SCE1572_38140.
6. 3-Amino-2-oxopropyl phosphate => Pyridoxine phosphate. 3-Amino-2-oxopropyl phosphate + 1-Deoxy-D-xylulose 5-phosphate <=> Pyridoxine phosphate + Orthophosphate + 2 H2O (R05838, EC 2.6.99.2). Catalysed by pyridoxine 5-phosphate synthase: SCE1572_34755.
7. Pyridoxine phosphate => Pyridoxal phosphate. Pyridoxine phosphate + Oxygen <=> Hydrogen peroxide + Pyridoxal phosphate (R00278, EC 1.4.3.5). Catalysed by pyridoxamine 5'-phosphate oxidase: SCE1572_30880.

Further reactions:
  O-Phospho-4-hydroxy-L-threonine => 4-Hydroxy-L-threonine. O-Phospho-4-hydroxy-L-threonine + H2O <=> 4-Hydroxy-L-threonine + Orthophosphate (R05086, EC 4.2.3.1). Catalysed by threonine synthase: SCE1572_51935.
  Pyridoxine <=> Pyridoxal. Pyridoxine + Oxygen <=> Pyridoxal + Hydrogen peroxide (R01711, EC 1.4.3.5). Catalysed by pyridoxamine 5'-phosphate oxidase: SCE1572_30880.
  Pyridoxamine phosphate => Pyridoxal phosphate. Pyridoxamine phosphate + H2O + Oxygen <=> Pyridoxal phosphate + Ammonia + Hydrogen peroxide (R00277, EC 1.4.3.5). Catalysed by pyridoxamine 5'-phosphate oxidase: SCE1572_30880.
  Pyridoxamine <=> Pyridoxal. Pyridoxamine + H2O + Oxygen <=> Pyridoxal + Ammonia + Hydrogen peroxide (R01710, EC 1.4.3.5). Catalysed by pyridoxamine 5'-phosphate oxidase: SCE1572_30880.
